Predicted complex CLSPN-GINS1-GINS2-GINS3 and others
Organism: Homo sapiens
Complex Portal accession: CPX-21202

Components:
MCM3 (DNA replication licensing factor MCM3, UniProt P25205)
MCM4 (DNA replication licensing factor MCM4, UniProt P33991)
MCM5 (DNA replication licensing factor MCM5, UniProt P33992)
MCM7 (DNA replication licensing factor MCM7, UniProt P33993)
MCM2 (DNA replication licensing factor MCM2, UniProt P49736)
MCM6 (DNA replication licensing factor MCM6, UniProt Q14566)
GINS1 (DNA replication complex GINS protein PSF1, UniProt Q14691)
SPIN4 (Spindlin-4, UniProt Q56A73)
UBR7 (Putative E3 ubiquitin-protein ligase UBR7, UniProt Q8N806)
SPIN2B (Spindlin-2B, UniProt Q9BPZ2)
GINS4 (DNA replication complex GINS protein SLD5, UniProt Q9BRT9)
GINS3 (DNA replication complex GINS protein PSF3, UniProt Q9BRX5)
MCMBP (Mini-chromosome maintenance complex-binding protein, UniProt Q9BTE3)
TIPIN (TIMELESS-interacting protein, UniProt Q9BVW5)
CLSPN (Claspin, UniProt Q9HAW4)
TIMELESS (Protein timeless homolog, UniProt Q9UNS1)
GINS2 (DNA replication complex GINS protein PSF2, UniProt Q9Y248)

hu.MAP: huMAP3_12180.1
Evidence: machine learning method evidence used in automatic assertion (ECO:0008004)